Organism: Phytopseudomonas argentinensis. Proteins placed by automatic annotation (unreviewed entries).

Sub-pathway: 3-deoxy-D-manno-octulosonate from D-ribulose 5-phosphate
Step 2 of 3: 3-deoxy-8-phosphooctulonate synthase (EC 2.5.1.55). Genes: kdsA (SAMN05216602_0896, A0A1I3HGT6)
  D-arabinose 5-phosphate + phosphoenolpyruvate + H2O = 3-deoxy-alpha-D-manno-2-octulosonate-8-phosphate + phosphate [RHEA:14053]

Pathway: 3-deoxy-D-manno-octulosonate biosynthesis (carbohydrate biosynthesis) in Phytopseudomonas argentinensis.
